Organism: Tarenaya hassleriana
Source: MapMan bin assignment (PLAZA 5.0)

Genes assigned to this bin (1):
- THA.LOC104813944

MapMan bin: Solute transport > channels > calcium-dependent anion channel (Ca-ClC)
Identifier: 24.3.14
Parent bin: Solute transport > channels
